Organism: Pontibacter akesuensis. Proteins placed by automatic annotation (unreviewed entries).

Sub-pathway: NH(3) and pyruvate from L-alanine
Step 1 of 1: alanine dehydrogenase (EC 1.4.1.1). Genes: SAMN04487941_0946 (A0A1I7GE69)
  L-alanine + NAD(+) + H2O = pyruvate + NH4(+) + NADH + H(+) [RHEA:18405]

Pathway: L-alanine degradation via dehydrogenase pathway (amino-acid degradation) in Pontibacter akesuensis.
